# RNA processing > RNA modification > pseudouridylation > tRNA pseudouridine synthase (TruD)

Organism: Lupinus albus
Source: MapMan bin assignment (PLAZA 5.0)

Genes assigned to this bin (1):
- Lalb_Chr18g0045021

Identifier: 16.5.3.3
Parent bin: RNA processing > RNA modification > pseudouridylation
